1,4-dihydroxy-2-naphthoate biosynthesis in Nitrolancea hollandica Lb

Class: Quinol/quinone metabolism. Proteins placed by automatic annotation (unreviewed entries).

Sub-pathway: 1,4-dihydroxy-2-naphthoate from chorismate
Step 2 of 7: 2-succinyl-5-enolpyruvyl-6-hydroxy-3-cyclohexene-1-carboxylic-acid synthase (EC 2.2.1.9). Genes: menD (NITHO_4100003, I4EJL2)
  isochorismate + 2-oxoglutarate + H(+) = 5-enolpyruvoyl-6-hydroxy-2-succinyl-cyclohex-3-ene-1-carboxylate + CO2 [RHEA:25593]
Step 3 of 7: 2-succinyl-6-hydroxy-2,4-cyclohexadiene-1-carboxylate synthase (EC 4.2.99.20). Genes: ytxM (NITHO_4100002, I4EJL1)
  5-enolpyruvoyl-6-hydroxy-2-succinyl-cyclohex-3-ene-1-carboxylate = (1R,6R)-6-hydroxy-2-succinyl-cyclohexa-2,4-diene-1-carboxylate + pyruvate [RHEA:25597]
Step 5 of 7: o-succinylbenzoate--CoA ligase (EC 6.2.1.26). Genes: menE (NITHO_4060016, I4EJK0)
  2-succinylbenzoate + ATP + CoA = 2-succinylbenzoyl-CoA + AMP + diphosphate [RHEA:17009]
